EMBL GEMs Mailhella massiliensis Marseille P3199: Nucleotides and nucleic acids
Organism: Mailhella massiliensis Marseille P3199
6 reactions and 2 genes.
The model file names no subsystems; reactions are grouped by the subsystem or pathway that their identifiers have in BiGG, VMH, KEGG or MetaCyc, so a group may be only a fragment of its pathway.

- H2O + 3'-AMP → Adenosine + Phosphate in the cytosol. 3  nucleotidase  3  AMP (EC 3.1.3.6), encoded by WP_077071418.1.
- H2O + 3'-UMP → Phosphate + Uridine in the cytosol. 3  nucleotidase  3  UMP (EC 3.1.3.6), encoded by WP_077071418.1.
- H2O + 3'-cmp → Cytidine + Phosphate in the cytosol. 3  nucleotidase  3  cMP (EC 3.1.3.6), encoded by WP_077071418.1.
- H2O + 3'-GMP → Guanosine + Phosphate in the cytosol. 3  nucleotidase  guanosine 3  phosphate (EC 3.1.3.6), encoded by WP_077071418.1.
- ATP + Deoxycytidine → ADP + DCMP + H+ in the cytosol. Deoxycytidine kinase (EC 2.7.1.145, 2.7.1.213, 2.7.1.74), no gene assigned.
- ATP + 2-(Formamido)-N1-(5-phospho-D-ribosyl)acetamidine → ADP + 5-amino-1-(5-phospho-D-ribosyl)imidazole + H+ + Phosphate in the cytosol. Phosphoribosylaminoimidazole synthetase (EC 6.3.3.1), encoded by WP_077071363.1.

Genes: WP_077071418.1, WP_077071363.1